Organism: Gadus morhua. Proteins placed by automatic annotation (unreviewed entries).

Sub-pathway: succinyl-CoA from propanoyl-CoA
Step 1 of 3: propionyl-CoA carboxylase (EC 6.4.1.3). Genes: pcca (A0A8C5AIL4)
  propanoyl-CoA + hydrogencarbonate + ATP = (S)-methylmalonyl-CoA + ADP + phosphate + H(+) [RHEA:23720]
Step 1 of 3: propionyl-CoA carboxylase (EC 6.4.1.3). Genes: pcca (A0A8C4YW02)
  propanoyl-CoA + hydrogencarbonate + ATP = (S)-methylmalonyl-CoA + ADP + phosphate + H(+) [RHEA:23720]
  butanoyl-CoA + hydrogencarbonate + ATP = (2S)-ethylmalonyl-CoA + ADP + phosphate + H(+) [RHEA:59520]

Pathway: propanoyl-CoA degradation (metabolic intermediate metabolism) in Gadus morhua.
